Organism: Myxococcus stipitatus DSM 14675. Proteins placed by automatic annotation (unreviewed entries).

Sub-pathway: S-methyl-5-thio-alpha-D-ribose 1-phosphate from S-methyl-5'-thioadenosine (phosphorylase route)
Step 1 of 1: S-methyl-5'-thioadenosine phosphorylase (EC 2.4.2.28). Genes: mtnP (MYSTI_07009, L7UH20)
  S-methyl-5'-thioadenosine + phosphate = 5-(methylsulfanyl)-alpha-D-ribose 1-phosphate + adenine [RHEA:11852]

Sub-pathway: L-methionine from S-methyl-5-thio-alpha-D-ribose 1-phosphate
Step 1 of 6: S-methyl-5-thioribose-1-phosphate isomerase (EC 5.3.1.23). Genes: mtnA (MYSTI_07008, L7UK45)
  5-(methylsulfanyl)-alpha-D-ribose 1-phosphate = 5-(methylsulfanyl)-D-ribulose 1-phosphate [RHEA:19989]

Pathway: L-methionine biosynthesis via salvage pathway (amino-acid biosynthesis) in Myxococcus stipitatus DSM 14675.
